# Protein modification > phosphorylation > STE protein kinase superfamily

Organism: Petunia axillaris
Source: MapMan bin assignment (PLAZA 5.0)

Protein modification > phosphorylation > STE protein kinase superfamily > protein kinase (MAPKK) (5):
Peaxi162Scf00015g00944, Peaxi162Scf00038g00247, Peaxi162Scf00171g00029, Peaxi162Scf00171g00106, Peaxi162Scf00498g00534

Protein modification > phosphorylation > STE protein kinase superfamily > protein kinase (MAP3K-MEKK) (20):
Peaxi162Scf00007g00033, Peaxi162Scf00007g00429, Peaxi162Scf00007g01727, Peaxi162Scf00011g00159, Peaxi162Scf00037g00328, Peaxi162Scf00049g00129, Peaxi162Scf00057g00143, Peaxi162Scf00066g01932, Peaxi162Scf00119g01017, Peaxi162Scf00119g01221, Peaxi162Scf00183g00024, Peaxi162Scf00235g00418, Peaxi162Scf00450g00027, Peaxi162Scf00450g00028, Peaxi162Scf00462g00065, Peaxi162Scf00462g00071, Peaxi162Scf00848g00217, Peaxi162Scf00993g00339, Peaxi162Scf01092g00127, Peaxi162Scf01336g00120

Protein modification > phosphorylation > STE protein kinase superfamily > protein kinase (MAP4K) (8):
Peaxi162Scf00069g01722, Peaxi162Scf00074g00350, Peaxi162Scf00102g01878, Peaxi162Scf00129g01232, Peaxi162Scf00175g00431, Peaxi162Scf00207g00339, Peaxi162Scf00314g00922, Peaxi162Scf00325g00071

Protein modification > phosphorylation > STE protein kinase superfamily > protein kinase (MAP3K-WNK) (16):
Peaxi162Scf00404g00007, Peaxi162Scf00087g00222, Peaxi162Scf00390g00326, Peaxi162Scf00612g00111, Peaxi162Scf00147g00185, Peaxi162Scf00732g00042, Peaxi162Scf00089g01330, Peaxi162Scf00776g00321, Peaxi162Scf00092g01119, Peaxi162Scf00569g00043, Peaxi162Scf00074g00342, Peaxi162Scf03648g00002, Peaxi162Scf00763g00427, Peaxi162Scf00345g00028, Peaxi162Scf00003g10416, Peaxi162Scf00285g00926

Identifier: 18.4.2
Parent bin: Protein modification > phosphorylation
Child terms with annotated genes: Protein modification > phosphorylation > STE protein kinase superfamily > protein kinase (MAPKK) (5); Protein modification > phosphorylation > STE protein kinase superfamily > protein kinase (MAP3K-MEKK) (20); Protein modification > phosphorylation > STE protein kinase superfamily > protein kinase (MAP4K) (8); Protein modification > phosphorylation > STE protein kinase superfamily > protein kinase (MAP3K-WNK) (16)
